Protein biosynthesis > aminoacyl-tRNA synthetase activities > phenylalanine-tRNA ligase
Petunia axillaris, MapMan bin assignment (PLAZA 5.0)

Identifier: 17.2.15
Parent bin: Protein biosynthesis > aminoacyl-tRNA synthetase activities

Genes assigned to this bin (1):
- Peaxi162Scf00858g00012
